Mismatch repair - Mycobacterium canettii CIPT 140070017
KEGG pathway mcz03430
Organism: Mycobacterium canettii CIPT 140070017 (Prokaryotes > Bacteria > Actinomycetota > Mycobacterium)
Derived from the reference map by orthology, which does not show that the pathway is active here.
Class: Genetic Information Processing > Replication and repair

[Genes]
* uvrD (BN45_20256): Putative ATP-dependent DNA helicase II UvrD1 [K03657; EC 5.6.2.4]
* uvrD (BN45_60217): Putative ATP-dependent DNA helicase II UvrD2 [K03657; EC 5.6.2.4]
* BN45_60221: Putative ATP-dependent DNA helicase [K03657; EC 5.6.2.4]
* xseA (BN45_30152): Exodeoxyribonuclease VII large subunit XseA (Exonuclease VII large subunit) [K03601; EC 3.1.11.6]
* xseB (BN45_30151): Exodeoxyribonuclease VII small subunit XseB (Exonuclease VII small subunit) [K03602; EC 3.1.11.6]
* ssb (BN45_10061): Putative single-strand binding protein Ssb (helix-destabilizing protein) [K03111]
* BN45_50862: Single-stranded DNA-binding protein [K03111]
* dnaE (BN45_40022): Putative DNA polymerase III (alpha chain) DnaE1 (DNA nucleotidyltransferase) [K02337; EC 2.7.7.7]
* dnaN (BN45_10003): DNA polymerase III (Beta chain) DnaN (DNA nucleotidyltransferase) [K02338; EC 2.7.7.7]
* dnaZX (BN45_110080): DNA polymerase III (subunit gamma/tau) DnaZ/X [K02343; EC 2.7.7.7]
* BN45_50789: Conserved protein of unknown function [K02340; EC 2.7.7.7]
* BN45_100155: DNA polymerase [K02341; EC 2.7.7.7]
* dnaQ (BN45_110070): Putative DNA Polymerase III (epsilon subunit) DnaQ [K02342; EC 2.7.7.7]
* BN45_50517: Conserved protein of unknown function [K02342; EC 2.7.7.7]
* BN45_60089: Putative membrane-anchored nucleotide-binding enzyme (modular protein) (part 2) [K02342; EC 2.7.7.7]
* ligA (BN45_51440): Putative DNA ligase [NAD dependent] LigA (polydeoxyribonucleotide synthase [NAD+]) [K01972; EC 6.5.1.2]
